AGORA2 Morganella morganii FDAARGOS 63: ROS detoxification
Organism: Morganella morganii FDAARGOS 63
3 reactions and 5 genes.
Reactions are grouped by the subsystem they have in other AGORA2 strains.

reaction | equation | compartment | EC | gene rule | PMID
Superoxide Dismutase | 2 proton + 2 superoxide => Hydrogen peroxide + O2 | cytoplasm | 1.15.1.1 | Morganella_morganii_FDAARGOS_63__.RAST.CDS.949 or Morganella_morganii_FDAARGOS_63__.RAST.CDS.3257 or Morganella_morganii_FDAARGOS_63__.RAST.CDS.3288 | -
hydrogen peroxide reductase (thioredoxin) | Hydrogen peroxide + Reduced thioredoxin => 2 Water + Oxidized thioredoxin | cytoplasm | 1.11.1.7 | Morganella_morganii_FDAARGOS_63__.RAST.CDS.807 | -
Hydrogen-Peroxide:Hydrogen-Peroxide Oxidoreductase Ec:1.11.1.6 | 2 Hydrogen peroxide => 2 Water + O2 | cytoplasm | 1.11.1.6 | Morganella_morganii_FDAARGOS_63__.RAST.CDS.3407 | -

Genes: Morganella_morganii_FDAARGOS_63__.RAST.CDS.949, Morganella_morganii_FDAARGOS_63__.RAST.CDS.3257, Morganella_morganii_FDAARGOS_63__.RAST.CDS.3288, Morganella_morganii_FDAARGOS_63__.RAST.CDS.807, Morganella_morganii_FDAARGOS_63__.RAST.CDS.3407